A KEGG organism pathway
Organism: Luteimonas sp. JM171 (Prokaryotes > Bacteria > other Gammaproteobacteria > Luteimonas)
Genes are placed on KEGG's reference pathway by orthology. The organism may not use every step.
Only part of this genome's gene assignments is listed here.

## Reactions
L-Alanine <=> D-Alanine (R00401, EC 5.1.1.1). Catalysed by alanine racemase: BGP89_02710.

This pathway is D-Amino acid metabolism - Luteimonas sp. JM171.
KEGG pathway luj00470
Class: Metabolism > Metabolism of other amino acids
